MapMan bin: Cell cycle organisation > mitosis and meiosis > sister chromatid separation > cohesin regulator complex > mitotic-specific Kleisin-type component SCC1
Species: Oryza sativa ssp. indica
Database: MapMan bin assignment (PLAZA 5.0)
Identifier: 13.3.4.1.3
Parent bin: Cell cycle organisation > mitosis and meiosis > sister chromatid separation > cohesin regulator complex

Genes assigned to this bin (3):
- OsR498G0102511200.01
- OsR498G0408799300.01
- OsR498G0815585700.01
